# Solute transport > channels > AMT family > ammonium transporter (AMT1)

Organism: Capsicum annuum
Source: MapMan bin assignment (PLAZA 5.0)

Genes assigned to this bin (3):
- CAN.G153.16
- CAN.G4.38
- CAN.G4.39

Identifier: 24.3.4.1
Parent bin: Solute transport > channels > AMT family
